Organism: Fragaria vesca
Source: MapMan bin assignment (PLAZA 5.0)

Genes assigned to this bin (1):
- FvH4_4g06260

MapMan bin: Protein translocation > mitochondrion > outer mitochondrion membrane TOM translocation system > component Tom7
Identifier: 23.2.1.3
Parent bin: Protein translocation > mitochondrion > outer mitochondrion membrane TOM translocation system
